Organism: Selaginella moellendorffii
Source: MapMan bin assignment (PLAZA 5.0)

Genes assigned to this bin (23):
SMO153G0007, SMO199G0018, SMO330G0049, SMO361G0118, SMO364G0244, SMO285G0015, SMO356G0346, SMO229G0034, SMO199G0085, SMO140G0120, SMO141G0168, SMO348G0005, SMO296G0010, SMO358G0315, SMO174G0120, SMO361G0515, SMO194G0001, SMO353G0139, SMO144G0216, SMO147G0026, SMO361G0396, SMO199G0100, SMO199G0028

MapMan bin: Cytoskeleton organisation > microtubular network > alpha-beta-Tubulin heterodimer > component alpha-Tubulin
Identifier: 20.1.1.1
Parent bin: Cytoskeleton organisation > microtubular network > alpha-beta-Tubulin heterodimer
